A KEGG organism pathway
Organism: Spirosoma sp. KCTC 42546 (Prokaryotes > Bacteria > Bacteroidota > Spirosoma)
The steps and any description are KEGG's general ones. This genome's genes are matched to them by orthology.

Reaction sequence 1 (genes listed for only part of it)
1) Phosphoenolpyruvate => (2R)-O-Phospho-3-sulfolactate. (2R)-O-Phospho-3-sulfolactate <=> Sulfite + Phosphoenolpyruvate (R07476, EC 4.4.1.19). Catalysed by phosphosulfolactate synthase: EXU85_09435.
2) (2R)-O-Phospho-3-sulfolactate => (2R)-3-Sulfolactate. (2R)-O-Phospho-3-sulfolactate + H2O <=> (2R)-3-Sulfolactate + Orthophosphate (R05789, EC 3.1.3.71). Catalysed by 2-phosphosulfolactate phosphatase: EXU85_05560.
3) (2R)-3-Sulfolactate => 3-Sulfopyruvate. (2R)-3-Sulfolactate + NAD+ <=> 3-Sulfopyruvate + NADH + H+ (R07136, EC 1.1.1.337, 1.1.1.37). Catalysed by malate dehydrogenase: mdh (EXU85_28980); L-2-hydroxycarboxylate dehydrogenase (NAD+): EXU85_28470.
4) 3-Sulfopyruvate => Sulfoacetaldehyde. Reaction R05774. No gene is listed for this step.
5) Sulfoacetaldehyde => Coenzyme M. Reaction R09153. No gene is listed for this step.

Reaction sequence 2 (genes listed for only part of it)
1) D-Ribulose 5-phosphate + Formaldehyde <=> D-arabino-Hex-3-ulose 6-phosphate (R05338, EC 4.1.2.43). Catalysed by 3-hexulose-6-phosphate synthase: EXU85_08270.
2) D-arabino-Hex-3-ulose 6-phosphate => D-Fructose 6-phosphate. Reaction R05339. No gene is listed for this step.
3) D-Fructose 6-phosphate => D-Fructose 1,6-bisphosphate. ATP + D-Fructose 6-phosphate <=> ADP + D-Fructose 1,6-bisphosphate (R00756, EC 2.7.1.11). Catalysed by 6-phosphofructokinase 1: pfkA (EXU85_25895).
4) D-Fructose 1,6-bisphosphate <=> D-Glyceraldehyde 3-phosphate. D-Fructose 1,6-bisphosphate <=> Glycerone phosphate + D-Glyceraldehyde 3-phosphate (R01068, EC 4.1.2.13). Catalysed by fructose-bisphosphate aldolase, class II: fbaA (EXU85_28355).

Reaction sequence 3 (genes listed for only part of it)
1) 3-Phospho-D-glycerate => 3-Phosphonooxypyruvate. 3-Phospho-D-glycerate + NAD+ <=> 3-Phosphonooxypyruvate + NADH + H+ (R01513, EC 1.1.1.95). Catalysed by D-3-phosphoglycerate dehydrogenase / 2-oxoglutarate reductase: serA (EXU85_20965), EXU85_28240.
2) 3-Phosphonooxypyruvate => O-Phospho-L-serine. O-Phospho-L-serine + 2-Oxoglutarate <=> 3-Phosphonooxypyruvate + L-Glutamate (R04173, EC 2.6.1.52). Catalysed by phosphoserine aminotransferase: EXU85_20970, EXU85_18490.
3) O-Phospho-L-serine => L-Serine. Reaction R00582. No gene is listed for this step.

Further reactions
Glycine => L-Serine. 5,10-Methylenetetrahydrofolate + Glycine + H2O <=> Tetrahydrofolate + L-Serine (R00945, EC 2.1.2.1). Catalysed by glycine hydroxymethyltransferase: EXU85_32815.
Hydroxypyruvate => D-Glycerate. D-Glycerate + NAD+ <=> Hydroxypyruvate + NADH + H+ (R01388, EC 1.1.1.29). Catalysed by glycerate dehydrogenase: EXU85_20780.
2-Phospho-D-glycerate <=> Phosphoenolpyruvate. 2-Phospho-D-glycerate <=> Phosphoenolpyruvate + H2O (R00658, EC 4.2.1.11). Catalysed by enolase 1/2/3: EXU85_33405.
Oxaloacetate => (S)-Malate. (S)-Malate + NAD+ <=> Oxaloacetate + NADH + H+ (R00342, EC 1.1.1.37). Catalysed by malate dehydrogenase: mdh.
Coenzyme M 7-mercaptoheptanoylthreonine-phosphate heterodisulfide => Coenzyme B + Coenzyme M. Coenzyme M 7-mercaptoheptanoylthreonine-phosphate heterodisulfide + Dihydromethanophenazine <=> Coenzyme B + Coenzyme M + Methanophenazine (R04540, EC 1.8.98.1). Catalysed by heterodisulfide reductase subunit D: EXU85_34595.
Acetate <=> Acetyl phosphate. ATP + Acetate <=> ADP + Acetyl phosphate (R00315, EC 2.7.2.1). Catalysed by acetate kinase: EXU85_08025.
Acetate <=> Acetyl-CoA. ATP + Acetate + CoA <=> AMP + Diphosphate + Acetyl-CoA (R00235, EC 6.2.1.1). Catalysed by acetyl-CoA synthetase: acs (EXU85_19690).
D-Fructose 1,6-bisphosphate => D-Fructose 6-phosphate. D-Fructose 1,6-bisphosphate + H2O <=> D-Fructose 6-phosphate + Orthophosphate (R00762, EC 3.1.3.11). Catalysed by fructose-1,6-bisphosphatase I: EXU85_21150.
L-Serine => 5,10-Methylenetetrahydromethanopterin. L-Serine + 5,6,7,8-Tetrahydromethanopterin <=> 5,10-Methylenetetrahydromethanopterin + Glycine + H2O (R09099, EC 2.1.2.1). Catalysed by glycine hydroxymethyltransferase: EXU85_32815.
2-Phospho-D-glycerate <=> 3-Phospho-D-glycerate (R01518, EC 5.4.2.11, 5.4.2.12). Catalysed by 2,3-bisphosphoglycerate-dependent phosphoglycerate mutase: EXU85_08515; 2,3-bisphosphoglycerate-independent phosphoglycerate mutase: EXU85_33390.
Pyruvate => Phosphoenolpyruvate. ATP + Pyruvate + H2O <=> AMP + Phosphoenolpyruvate + Orthophosphate (R00199, EC 2.7.9.2). Catalysed by pyruvate, water dikinase: ppsA (EXU85_02340).

Compounds on the reference map, across all species
CO2; Pyruvate; Acetyl-CoA; Acetate; Oxaloacetate; Glycine; Glyoxylate; Formate; L-Serine; Formaldehyde; Phosphoenolpyruvate; L-Tyrosine; D-Fructose 6-phosphate; Tetrahydrofolate; Glycerone phosphate; D-Glyceraldehyde 3-phosphate; Methanol; 5,10-Methylenetetrahydrofolate; (S)-Malate; Hydroxypyruvate; Glycerone; 3-Phospho-D-glycerate; D-Ribulose 5-phosphate; Methylamine; Acetyl phosphate; D-Xylulose 5-phosphate; CO; D-Glycerate; 2-Oxoadipate; D-Fructose 1,6-bisphosphate; Tyramine; Dimethylamine; Trimethylamine; Sulfoacetaldehyde; 2-Phospho-D-glycerate; Methanofuran; Coenzyme F420; Formylmethanofuran; O-Phospho-L-serine; S-Formylglutathione; N-Methyl-L-glutamate; Reduced coenzyme F420; Trimethylamine N-oxide; 5,6,7,8-Tetrahydromethanopterin; 5-Formyl-5,6,7,8-tetrahydromethanopterin; Methane; 3-Phosphonooxypyruvate; Coenzyme M; 2-(Methylthio)ethanesulfonate; 5,10-Methenyltetrahydromethanopterin; L-Malyl-CoA; 5,10-Methylenetetrahydromethanopterin; 5-Methyl-5,6,7,8-tetrahydromethanopterin; Coenzyme B; 5-Amino-6-(1-D-ribitylamino)uracil; Coenzyme M 7-mercaptoheptanoylthreonine-phosphate heterodisulfide; 3-Sulfopyruvate; D-arabino-Hex-3-ulose 6-phosphate; (2R)-O-Phospho-3-sulfolactate; (2R)-3-Sulfolactate; S-(Hydroxymethyl)glutathione; (R)-(Homo)2-citrate; 2-Oxopimelate; 2-Oxosuberate; 7-Oxoheptanoic acid; 7-Mercaptoheptanoic acid; 7-Mercaptoheptanoylthreonine; (-)-threo-Iso(homo)2-citrate; (R)-(Homo)3-citrate; (-)-threo-Iso(homo)3-citrate; 5-Methyl-H4SPT; Tetrahydrosarcinapterin; Coenzyme F420-3; Coenzyme F420-1; Coenzyme F420-0; 7,8-Didemethyl-8-hydroxy-5-deazariboflavin; (2S)-Lactyl-2-diphospho-5'-guanosine; (2S)-2-Phospholactate; cis-(Homo)2-aconitate; cis-(Homo)3-aconitate; gamma-Glutamyltyramine; (5-Formylfuran-3-yl)methyl phosphate; [5-(Aminomethyl)furan-3-yl]methyl phosphate; [5-(Aminomethyl)furan-3-yl]methyl diphosphate; (4-{4-[2-(gamma-L-Glutamylamino)ethyl]phenoxymethyl}furan-2-yl)methanamine; 5-Amino-5-(4-hydroxybenzyl)-6-(D-ribitylimino)-5,6-dihydrouracil; Dehydro coenzyme F420-0; Enolpyruvoyl-2-diphospho-5'-guanosine

The pathway described above: Methane metabolism - Spirosoma sp. KCTC 42546
KEGG pathway spik00680
Class: Metabolism > Energy metabolism

Methane is metabolized principally by methanotrophs and methanogens in the global carbon cycle. Methanotrophs consume methane as the only source of carbon, while methanogens produce methane as a metabolic byproduct. Methylotrophs, which are microorganisms that can obtain energy for growth by oxidizing one-carbon compounds, such as methanol and methane, are situated between methanotrophs and methanogens. Methanogens can obtain energy for growth by converting a limited number of substrates to methane under anaerobic conditions. Three types of methanogenic pathways are known: CO2 to methane, methanol to methane, and acetate to methane. Methanogens use 2-mercaptoethanesulfonate (CoM; coenzyme M) as the terminal methyl carrier in methanogenesis and have four enzymes for CoM biosynthesis. Coenzyme B-Coenzyme M heterodisulfide reductase (Hdr), requiring for the final reaction steps of methanogenic pathway, is divided into two types: cytoplasmic HdrABC in most methanogens and membrane-bound HdrED in Methanosarcina species. In methanotrophs and methyltrophs methane is oxidized to form formaldehyde, which is at the diverging point for further oxidation to CO2 for energy source and assimilation for biosynthesis. There are three pathways that convert formaldehyde to C2 or C3 compounds: serine pathway, ribulose monophosphate pathway, and xylulose monophosphate pathway. The first two pathways are found in prokaryotes and the third is found in yeast. As a special case of methylotrophs, various amines can be used as carbon sources in trimethylamine metabolism.

Related pathways
Glycolysis / Gluconeogenesis; Pentose phosphate pathway; Glycine, serine and threonine metabolism; Lysine biosynthesis; Glyoxylate and dicarboxylate metabolism; Other carbon fixation pathways; Riboflavin metabolism; Folate biosynthesis; Nitrogen metabolism; Sulfur metabolism
